# Protein translocation > nucleus > nucleocytoplasmic transport > nuclear pore complex (NPC) > outer ring > scaffold nucleoporin (NUP96/MOS3)

Organism: Pisum sativum
Source: MapMan bin assignment (PLAZA 5.0)

Genes assigned to this bin (1):
- Psat2g003960

Identifier: 23.5.1.1.1.4
Parent bin: Protein translocation > nucleus > nucleocytoplasmic transport > nuclear pore complex (NPC) > outer ring
